NALCN
Organism: Homo sapiens
Evidence: text mining, prediction, high-throughput screens or automatic expansion of pathway diagrams; not curated as such by hand
Identifier: Q8IZF0
Protein name: Sodium leak channel NALCN

Text-mined or predicted regulation:
Transcription factors without a cited paper, each regulates transcription of NALCN: CEBPA, CTCF, E2F1, GATA2, STAT1 [PAZAR, DoRothEA confidence D]; MAFB, MITF, PAX8, PDX1, POU4F2, RUNX2, SOX11, SPIB [ReMap, DoRothEA confidence D]